PpGpp biosynthesis in Gilliamella apicola

Class: Purine metabolism. Proteins placed by automatic annotation (unreviewed entries).

Sub-pathway: ppGpp from GDP
Step 1 of 1: guanosine-3',5'-bis(diphosphate) 3'-diphosphatase (EC 3.1.7.2). Genes: DKK70_11050 (A0A2V4E1S5)
  guanosine 3',5'-bis(diphosphate) + H2O = GDP + diphosphate + H(+) [RHEA:14253]
